DTDP-L-rhamnose biosynthesis in Sulfurimonas hongkongensis

Class: Carbohydrate biosynthesis. Proteins placed by automatic annotation (unreviewed entries).

Member: dTDP-4-dehydrorhamnose 3,5-epimerase (EC 5.1.3.13). Genes: M947_10060 (T0JC23)
  dTDP-4-dehydro-6-deoxy-alpha-D-glucose = dTDP-4-dehydro-beta-L-rhamnose [RHEA:16969]
Member: dTDP-4-dehydrorhamnose reductase (EC 1.1.1.133). Genes: M947_10065 (T0JFH7)
  dTDP-beta-L-rhamnose + NADP(+) = dTDP-4-dehydro-beta-L-rhamnose + NADPH + H(+) [RHEA:21796]
